A KEGG organism pathway
Organism: Delftia tsuruhatensis (Prokaryotes > Bacteria > Betaproteobacteria > Delftia)
Derived from the reference map by orthology, which does not show that the pathway is active here.

Reactions
  Benzaldehyde => Benzoate. Benzaldehyde + NAD+ + H2O <=> Benzoate + NADH + H+ (R01419, EC 1.2.1.28). Catalysed by benzaldehyde dehydrogenase (NAD): BI380_29800.
  3-Hydroxybenzaldehyde => 3-Hydroxybenzoate. 3-Hydroxybenzaldehyde + NAD+ + H2O <=> 3-Hydroxybenzoate + NADH + H+ (R07667, EC 1.2.1.28). Catalysed by benzaldehyde dehydrogenase (NAD): BI380_29800.
  4-Hydroxybenzaldehyde => 4-Hydroxybenzoate. 4-Hydroxybenzaldehyde + NAD+ + H2O <=> 4-Hydroxybenzoate + NADH + H+ (R01293, EC 1.2.1.28). Catalysed by benzaldehyde dehydrogenase (NAD): BI380_29800.
  4-Methylcatechol => 3-Methyl-cis,cis-hexadienedioate. 4-Methylcatechol + Oxygen <=> 3-Methyl-cis,cis-hexadienedioate (R05299, EC 1.13.11.1). Catalysed by catechol 1,2-dioxygenase: BI380_15315.
  3-Methyl-cis,cis-hexadienedioate => 4-Methylmuconolactone. 4-Methylmuconolactone <=> 3-Methyl-cis,cis-hexadienedioate (R05300, EC 5.5.1.1). Catalysed by muconate cycloisomerase: BI380_15300.
  3-Methyl-cis,cis-hexadienedioate <=> 3-Methylmuconolactone (R09229, EC 5.5.1.1). Catalysed by muconate cycloisomerase: BI380_15300.
  3-Chloro-2-methyldienelactone => 3-Chloro-2-methylmaleylacetate. 3-Chloro-2-methyldienelactone + H2O <=> 3-Chloro-2-methylmaleylacetate (R09220, EC 3.1.1.45). Catalysed by carboxymethylenebutenolidase: BI380_28575, BI380_23810, BI380_15700.
  2-Chloro-5-methyl-cis-dienelactone => 2-Chloro-5-methylmaleylacetate. 2-Chloro-5-methyl-cis-dienelactone + H2O <=> 2-Chloro-5-methylmaleylacetate (R09222, EC 3.1.1.45). Catalysed by carboxymethylenebutenolidase: BI380_28575, BI380_23810, BI380_15700.

The pathway described above: Toluene degradation - Delftia tsuruhatensis
KEGG pathway dts00623
Class: Metabolism > Xenobiotics biodegradation and metabolism
